Organism: Beta vulgaris
Source: MapMan bin assignment (PLAZA 5.0)

Genes assigned to this bin (1):
- EL10Ac3g06105

MapMan bin: Amino acid metabolism > biosynthesis > serine family > cysteine > O-acetylserine sulfydrylase (OASS)
Identifier: 4.1.4.2.2
Parent bin: Amino acid metabolism > biosynthesis > serine family > cysteine
